Organism: Solanum tuberosum
Source: MapMan bin assignment (Mercator4 v7, UniTato)

Genes assigned to this bin (16):
Soltu.DM.04G007380, Soltu.DM.04G012200, Soltu.DM.04G022140, Soltu.DM.05G025140, Soltu.DM.05G025150, Soltu.DM.06G004290, Soltu.DM.06G004300, Soltu.DM.06G031270, Soltu.DM.06G031290, Soltu.DM.06G031330, Soltu.DM.06G031350, Soltu.DM.09G013160, Soltu.DM.11G020500, Soltu.DM.11G020520, Soltu.DM.11G026280, Soltu.DM.11G026300

MapMan bin: Chromatin organisation > chromatin structure > DNA wrapping > histone H3-H4 tetramer > histone *(H4)
Identifier: 11.1.1.2.2
Parent bin: Chromatin organisation > chromatin structure > DNA wrapping > histone H3-H4 tetramer
